Riboflavin biosynthesis in Lentisphaera araneosa HTCC2155

Class: Cofactor biosynthesis. Proteins placed by automatic annotation (unreviewed entries).

Sub-pathway: 2-hydroxy-3-oxobutyl phosphate from D-ribulose 5-phosphate
Step 1 of 1: 3,4-dihydroxy-2-butanone-4-phosphate synthase (EC 4.1.99.12). Genes: LNTAR_18113 (A6DFW1), LNTAR_21910 (A6DSJ3)
  D-ribulose 5-phosphate = (2S)-2-hydroxy-3-oxobutyl phosphate + formate + H(+) [RHEA:18457]

Sub-pathway: 5-amino-6-(D-ribitylamino)uracil from GTP
Step 1 of 4: GTP cyclohydrolase II (EC 3.5.4.25). Genes: LNTAR_18108 (A6DFW0)
  GTP + 4 H2O = 2,5-diamino-6-hydroxy-4-(5-phosphoribosylamino)-pyrimidine + formate + 2 phosphate + 3 H(+) [RHEA:23704]
Step 2 of 4: diaminohydroxyphosphoribosylaminopyrimidine deaminase (EC 3.5.4.26); 5-amino-6-(5-phosphoribosylamino)uracil reductase (EC 1.1.1.193). Genes: LNTAR_00885 (A6DKL4)
  2,5-diamino-6-hydroxy-4-(5-phosphoribosylamino)-pyrimidine + H2O + H(+) = 5-amino-6-(5-phospho-D-ribosylamino)uracil + NH4(+) [RHEA:21868]
  5-amino-6-(5-phospho-D-ribitylamino)uracil + NADP(+) = 5-amino-6-(5-phospho-D-ribosylamino)uracil + NADPH + H(+) [RHEA:17845]

Sub-pathway: riboflavin from 2-hydroxy-3-oxobutyl phosphate and 5-amino-6-(D-ribitylamino)uracil
Step 1 of 2: 6,7-dimethyl-8-ribityllumazine synthase (EC 2.5.1.78). Genes: LNTAR_21905 (A6DSJ2)
  (2S)-2-hydroxy-3-oxobutyl phosphate + 5-amino-6-(D-ribitylamino)uracil = 6,7-dimethyl-8-(1-D-ribityl)lumazine + phosphate + 2 H2O + H(+) [RHEA:26152]

Not placed at a step:
Other members. Genes: LNTAR_15832 (A6DMG4)
